EMBL GEMs Halolactibacillus alkaliphilus CGMCC 1 6843: Cysteine Metabolism
Organism: Halolactibacillus alkaliphilus CGMCC 1 6843
13 reactions and 13 genes.
The model file names no subsystems; reactions are grouped by the subsystem or pathway that their identifiers have in BiGG, VMH, KEGG or MetaCyc, so a group may be only a fragment of its pathway.

reaction | equation | compartment | EC | gene rule | PMID
AMPTASECG: Alanyl aminopeptidase (cys-gly) | Cys-Gly + H2O => L-Cysteine + Glycine | cytosol | 3.4.13.18 | WP_089800388.1 or WP_089800652.1 | -
AHSERL4: Cysteine synthase  Thiosulfate | O-Acetyl-L-serine + Reduced thioredoxin + Thiosulfate <=> Acetate + L-Cysteine + H+ + Sulfite + Oxidized thioredoxin | cytosol | 2.5.1.47, 2.5.1.49, 4.2.99.8 | WP_089803604.1 | -
CYSDS: Cysteine Desulfhydrase | L-Cysteine + H2O => Hydrogen sulfide + Ammonium + Pyruvate | cytosol | 4.4.1.8 | WP_089801716.1 | -
CYSS: Cysteine synthase | O-Acetyl-L-serine + Hydrogen sulfide => Acetate + L-Cysteine + H+ | cytosol | 2.5.1.65 | WP_089801892.1 or WP_089803604.1 | -
CYSDSF: Cysteine desulfurase | L-Cysteine => L-Alanine + Sulfur | cytosol | - | WP_089800388.1 | -
CYSS_2: Cysteine synthase | O-Acetyl-L-serine + Hydrogen sulfide => Acetate + L-Cysteine | cytosol | 2.5.1.47, 2.5.1.65 | WP_089803604.1 | -
SULR: Sulfite reductase  NADPH2 | 5 H+ + 3 NADPH + Sulfite => 3 H2O + Hydrogen sulfide + 3 NADP+ | cytosol | 1.8.1.2 | - | -
SADT2: Sulfate adenyltransferase | ATP + GTP + H2O + Sulfate => Adenosine 5'-phosphosulfate + GDP + Phosphate + Diphosphate | cytosol | 2.7.7.4 | WP_089801830.1 | -
ADSK: Adenylyl-sulfate kinase | Adenosine 5'-phosphosulfate + ATP => ADP + H+ + 3'-Phosphoadenylyl sulfate | cytosol | 2.7.1.25 | WP_089803495.1 | -
PAPSR: Phosphoadenylyl-sulfate reductase (thioredoxin) | 3'-Phosphoadenylyl sulfate + Reduced thioredoxin => 2 H+ + Adenosine 3',5'-bisphosphate + Sulfite + Oxidized thioredoxin | cytosol | 1.8.4.8 | WP_089802567.1 | -
BPNT: 3',5'-bisphosphate nucleotidase | H2O + Adenosine 3',5'-bisphosphate => AMP + Phosphate | cytosol | 3.1.3.7 | - | -
SERAT: Serine O-acetyltransferase | Acetyl-CoA + L-Serine <=> O-Acetyl-L-serine + CoA | cytosol | 2.3.1.30 | WP_089801549.1 or WP_089801866.1 or WP_089802109.1 | -
SLCYSS: O-acetyl-L-serine sulfhydrylase | O-Acetyl-L-serine + Thiosulfate => Acetate + S-Sulfo-L-cysteine | cytosol | 2.5.1.47 | WP_089799565.1 or WP_089801456.1 or WP_089803604.1 | -